Protein modification > cysteine disulfide formation > endoplasmic reticulum > protein disulfide isomerase (PDI-S)
Utricularia gibba, MapMan bin assignment (PLAZA 5.0)

Identifier: 18.12.1.6
Parent bin: Protein modification > cysteine disulfide formation > endoplasmic reticulum

Genes assigned to this bin (2):
- unitig_21.g20026
- unitig_26.g10138
